Organism: Rhodoferax koreensis. Proteins placed by automatic annotation (unreviewed entries).

Other members. Genes: RD110_21220 (A0A1P8K085)

Pathway: nitrate reduction (assimilation) (nitrogen metabolism) in Rhodoferax koreensis.
